L-tyrosine degradation V (Stickland reaction) in Minicystis rosea
Subsystem of Minicystis-rosea (paromita98/RECONSTRUCTION-OF-GENOME-SCALE-METABOLIC-MODEL), a genome-scale metabolic model of Minicystis rosea. It holds 15 reactions and 11 genes.

- 2-Oxoglutarate + L-Tryptophan <=> L-Glutamate + Indolepyruvate in the cytosol. L-Tryptophan:2-oxoglutarate aminotransferase (EC 2.6.1.1, 2.6.1.57, 2.6.1.27), encoded by NZ_CP016211_1_1309306_1310451. KEGG R00684; MetaNetX MNXR104947.
- 2-Oxoglutarate + 5-Hydroxy-L-tryptophan <=> L-Glutamate + 5-Hydroxyindolepyruvate in the cytosol. 5-Hydroxy-L-tryptophan:2-oxoglutarate aminotransferase (EC 2.6.1.1, 2.6.1.57, 2.6.1.27), encoded by NZ_CP016211_1_1309306_1310451. MetaNetX MNXR107675.
- NAD + Indolelactate <=> H+ + NADH + Indolepyruvate in the cytosol. Indolelactate:NAD+ oxidoreductase (EC 1.1.1.110, 1.1.1.222), no gene assigned. KEGG R01971; MetaNetX MNXR107253.
- NAD + PLCT <=> H+ + NADH + Phenylpyruvate in the cytosol. Phenyllactate:NAD+ oxidoreductase (EC 1.1.1.110, 1.1.1.222), no gene assigned. MetaNetX MNXR106955.
- NADP + PLCT <=> H+ + NADPH + Phenylpyruvate in the cytosol. Phenyllactate:NADP+ oxidoreductase (EC 1.1.1.110, 1.1.1.222), no gene assigned. MetaNetX MNXR106956.
- NAD + HPL <=> H+ + NADH + p-hydroxyphenylpyruvate in the cytosol. 4-hydroxyphenyllactate:NAD+ oxidoreductase (EC 1.1.1.110, 1.1.1.222), no gene assigned. KEGG R03336; MetaNetX MNXR94842.
- NAD + (R)-3-(4-Hydroxyphenyl)lactate <=> H+ + NADH + p-hydroxyphenylpyruvate in the cytosol. (R)-3-(4-hydroxyphenyl)lactate:NAD+ 2-oxidoreductase (EC 1.1.1.110, 1.1.1.222), no gene assigned. KEGG R03337; MetaNetX MNXR108103.
- NADP + HPL <=> H+ + NADPH + p-hydroxyphenylpyruvate in the cytosol. 4-Hydroxyphenyllactate:NADP+ oxidoreductase (EC 1.1.1.110, 1.1.1.222), no gene assigned. KEGG R03338; MetaNetX MNXR108104.
- NADP + (R)-3-(4-Hydroxyphenyl)lactate <=> H+ + NADPH + p-hydroxyphenylpyruvate in the cytosol. (R)-3-(4-hydroxyphenyl)lactate:NADP+ 2-oxidoreductase (EC 1.1.1.110, 1.1.1.222), no gene assigned. KEGG R03339; MetaNetX MNXR108105.
- H+ + PLCT + Cinnamoyl-CoA => (E)-Cinnamate + (R)-Phenyllactyl-CoA in the cytosol. (E)-cinnamoyl-CoA:(R)-phenyllactate CoA-transferase (EC 2.8.3.17), no gene assigned. KEGG R07796; MetaNetX MNXR111381.
- (E)-Cinnamate + ETF-Reduced => H+ + ETF-Oxidized + Phenylpropanoate in the cytosol. 3-(aryl)acrylate reductase (EC 1.3.8.15), encoded by NZ_CP016211_1_10260505_10259369 or NZ_CP016211_1_11441501_11442628 or NZ_CP016211_1_12069915_12068788 or NZ_CP016211_1_12903599_12902478 or NZ_CP016211_1_13009530_13008382 or NZ_CP016211_1_13296540_13297664 or NZ_CP016211_1_14079111_14080229 or NZ_CP016211_1_1888611_1889738 or NZ_CP016211_1_2004133_2005251 or NZ_CP016211_1_8062730_8061591.
- Indolelactate + (E)-3-(indol-3-yl)acryloyl-CoA <=> (R)-3-(indol-3-yl)lactoyl-CoA + (2E)-3-(1H-indol-3-yl)prop-2-enoate in the cytosol. 3-(aryl)acryloyl-CoA:(R)-3-(aryl)lactate CoA-transferase (EC 2.8.3.17), no gene assigned.
- ETF-Reduced + (2E)-3-(1H-indol-3-yl)prop-2-enoate => H+ + ETF-Oxidized + 3-(1H-indol-3-yl)propanoate in the cytosol. 3-(aryl)acrylate reductase (EC 1.3.8.15), encoded by NZ_CP016211_1_10260505_10259369 or NZ_CP016211_1_11441501_11442628 or NZ_CP016211_1_12069915_12068788 or NZ_CP016211_1_12903599_12902478 or NZ_CP016211_1_13009530_13008382 or NZ_CP016211_1_13296540_13297664 or NZ_CP016211_1_14079111_14080229 or NZ_CP016211_1_1888611_1889738 or NZ_CP016211_1_2004133_2005251 or NZ_CP016211_1_8062730_8061591.
- 4-Coumaroyl-CoA + (R)-3-(4-Hydroxyphenyl)lactate <=> 4-Coumarate + (2R)-2-hydroxy-3-(4-hydroxyphenyl)propanoyl-CoA in the cytosol. 3-(aryl)acryloyl-CoA:(R)-3-(aryl)lactate CoA-transferase (EC 2.8.3.17), no gene assigned.
- 4-Coumarate + ETF-Reduced => H+ + ETF-Oxidized + Phloretate in the cytosol. 3-(aryl)acrylate reductase (EC 1.3.8.15), encoded by NZ_CP016211_1_10260505_10259369 or NZ_CP016211_1_11441501_11442628 or NZ_CP016211_1_12069915_12068788 or NZ_CP016211_1_12903599_12902478 or NZ_CP016211_1_13009530_13008382 or NZ_CP016211_1_13296540_13297664 or NZ_CP016211_1_14079111_14080229 or NZ_CP016211_1_1888611_1889738 or NZ_CP016211_1_2004133_2005251 or NZ_CP016211_1_8062730_8061591.